Glycerophospholipid metabolism in Nocardia aurantia

Class: Membrane lipid metabolism. Proteins placed by automatic annotation (unreviewed entries).

Member: glycerol-3-phosphate dehydrogenase [NAD(P)(+)] (EC 1.1.1.94); glycerol-3-phosphate dehydrogenase (NAD(+)) (EC 1.1.1.8). Genes: gpsA (NRB56_52720, A0A7K0DV93)
  sn-glycerol 3-phosphate + NAD(+) = dihydroxyacetone phosphate + NADH + H(+) [RHEA:11092]
  sn-glycerol 3-phosphate + NADP(+) = dihydroxyacetone phosphate + NADPH + H(+) [RHEA:11096]
